EMBL GEMs Mycobacterium mucogenicum CSUR P2099: Cofactor and Prosthetic Group Biosynthesis
Organism: Mycobacterium mucogenicum CSUR P2099
111 reactions and 101 genes.
The model file names no subsystems; reactions are grouped by the subsystem or pathway that their identifiers have in BiGG, VMH, KEGG or MetaCyc, so a group may be only a fragment of its pathway.

- Chorismate + L-Glutamine -> 4-amino-4-deoxychorismate + L-Glutamate in the cytosol. 4-amino-4-deoxychorismate synthase (EC 2.6.1.85), encoded by BN2644_RS10285 and BN2644_RS14775.
- 4-amino-4-deoxychorismate -> 4-Aminobenzoate + H+ + Pyruvate in the cytosol. 4-aminobenzoate synthase (EC 4.1.3.38), encoded by WP_099048580.1.
- 4-Aminobenzoate + 6-hydroxymethyl-dihydropterin pyrophosphate -> Dihydropteroate + Diphosphate in the cytosol. Dihydropteroate synthase (EC 2.5.1.15), encoded by folP or folP.
- ATP + Dihydropteroate + L-Glutamate -> ADP + 7,8-Dihydrofolate + H+ + Phosphate in the cytosol. Dihydrofolate synthase (EC 6.3.2.17), encoded by folC.
- 7,8-Dihydrofolate + H+ + NADPH <-> NADP+ + 5,6,7,8-Tetrahydrofolate in the cytosol. Dihydrofolate reductase (EC 1.5.1.3), encoded by BN2644_RS03120.
- Glyceraldehyde 3-phosphate + H+ + Pyruvate -> CO2 + 1-deoxy-D-xylulose 5-phosphate in the cytosol. 1-deoxy-D-xylulose 5-phosphate synthase (EC 2.2.1.7), encoded by dxs.
- 1-deoxy-D-xylulose 5-phosphate + H+ + NADPH -> 2-C-methyl-D-erythritol 4-phosphate + NADP+ in the cytosol. 1-deoxy-D-xylulose reductoisomerase (EC 1.1.1.267), encoded by dxr.
- 2-C-methyl-D-erythritol 4-phosphate + CTP + H+ -> 4-(cytidine 5'-diphospho)-2-C-methyl-D-erythritol + Diphosphate in the cytosol. 2-C-methyl-D-erythritol 4-phosphate cytidylyltransferase (EC 2.7.7.60), encoded by BN2644_RS07395 or WP_053854109.1.
- 4-(cytidine 5'-diphospho)-2-C-methyl-D-erythritol + ATP -> 2-phospho-4-(cytidine 5'-diphospho)-2-C-methyl-D-erythritol + ADP + H+ in the cytosol. 4-(cytidine 5'-diphospho)-2-C-methyl-D-erythritol kinase (EC 2.7.1.148), encoded by BN2644_RS10245.
- 2-phospho-4-(cytidine 5'-diphospho)-2-C-methyl-D-erythritol -> 2-C-methyl-D-erythritol 2,4-cyclodiphosphate + CMP in the cytosol. 2-C-methyl-D-erythritol 2,4-cyclodiphosphate synthase (EC 4.6.1.12), encoded by ispF.
- 2-C-methyl-D-erythritol 2,4-cyclodiphosphate + NADH -> 1-hydroxy-2-methyl-2-(E)-butenyl 4-diphosphate + H2O + NAD+ in the cytosol. 2C-methyl-D-erythritol 2,4 cyclodiphosphate dehydratase, encoded by ispG or BN2644_RS22000.
- H+ + 1-hydroxy-2-methyl-2-(E)-butenyl 4-diphosphate + NADH -> Dimethylallyl diphosphate + H2O + NAD+ in the cytosol. 1-hydroxy-2-methyl-2-(E)-butenyl 4-diphosphate reductase (dmpp) (EC 1.17.1.2), encoded by BN2644_RS09480 or rpsA.
- Dimethylallyl diphosphate + Isopentenyl diphosphate -> Geranyl diphosphate + Diphosphate in the cytosol. Dimethylallyltranstransferase (EC 2.5.1.1), encoded by WP_082371289.1.
- Geranyl diphosphate + Isopentenyl diphosphate -> Farnesyl diphosphate + Diphosphate in the cytosol. Geranyltranstransferase (EC 2.5.1.10), encoded by BN2644_RS09665.
- Farnesyl diphosphate + 5 Isopentenyl diphosphate -> All-trans-Octaprenyl diphosphate + 5 Diphosphate in the cytosol. Octaprenyl pyrophosphate synthase (EC 2.5.1.90), encoded by WP_020101278.1.
- 1,4-Dihydroxy-2-naphthoate + All-trans-Octaprenyl diphosphate -> 2-Demethylmenaquinone 8 + CO2 + H+ + Diphosphate in the cytosol. 1,4-dihydroxy-2-naphthoate octaprenyltransferase, encoded by BN2644_RS20650.
- 2-Demethylmenaquinone 8 + S-Adenosyl-L-methionine -> S-Adenosyl-L-homocysteine + H+ + Menaquinone 8 in the cytosol. S-adenosylmethione:2-demethylmenaquinone methyltransferase, encoded by rraA.
- H+ + 1-hydroxy-2-methyl-2-(E)-butenyl 4-diphosphate + NADH -> H2O + Isopentenyl diphosphate + NAD+ in the cytosol. 1-hydroxy-2-methyl-2-(E)-butenyl 4-diphosphate reductase (ipdp) (EC 1.17.1.2), encoded by BN2644_RS09480 or rpsA.
- ATP + L-Cysteine + 1-deoxy-D-xylulose 5-phosphate + L-Tyrosine -> 4-Methyl-5-(2-phosphoethyl)-thiazole + L-Alanine + AMP + CO2 + H+ + H2O + Diphosphate + 4-Hydroxy-benzyl alcohol in the cytosol. Thiazole phosphate synthesis, encoded by thiG.
- 2-Methyl-4-amino-5-hydroxymethylpyrimidine diphosphate + 4-Methyl-5-(2-phosphoethyl)-thiazole + H+ -> Diphosphate + Thiamin monophosphate in the cytosol. Thiamine-phosphate diphosphorylase (EC 2.5.1.3), encoded by thiE.
- ATP + Thiamin monophosphate -> ADP + Thiamine diphosphate in the cytosol. Thiamine-phosphate kinase (EC 2.7.4.16), encoded by BN2644_RS04195.
- 2-Oxoglutarate + H+ + Thiamine diphosphate -> CO2 + Succinate semialdehyde-thiamin diphosphate anion in the cytosol. 2-oxoglutarate decarboxylase (EC 4.1.1.71), encoded by menD.
- Isochorismate + Succinate semialdehyde-thiamin diphosphate anion -> 2-Succinyl-6-hydroxy-2,4-cyclohexadiene-1-carboxylate + Pyruvate + Thiamine diphosphate in the cytosol. 2-succinyl-6-hydroxy-2,4-cyclohexadiene 1-carboxylate synthase, encoded by menD.
- 2-Succinyl-6-hydroxy-2,4-cyclohexadiene-1-carboxylate -> H2O + O-Succinylbenzoate in the cytosol. O-succinylbenzoate-CoA synthase (EC 4.2.1.113), encoded by BN2644_RS20765.
- ATP + CoA + O-Succinylbenzoate -> AMP + Diphosphate + O-Succinylbenzoyl-CoA in the cytosol. O-succinylbenzoate-CoA ligase (EC 6.2.1.26), encoded by fadD5 or WP_082371200.1.
- O-Succinylbenzoyl-CoA -> CoA + 1,4-Dihydroxy-2-naphthoate in the cytosol. Naphthoate synthase (EC 4.1.3.36), encoded by BN2644_RS25705 or BN2644_RS25280 or BN2644_RS20720.
- L-Alanine + Pyridoxal 5'-phosphate -> Pyridoxamine 5'-phosphate + Pyruvate in the cytosol. Alanine transaminase, encoded by BN2644_RS09630.
- H2O + Pyridoxamine 5'-phosphate -> Phosphate + Pyridoxamine in the cytosol. Hypothetical enyme (EC 3.1.3.74), no gene assigned.
- H2O + O2 + Pyridoxamine 5'-phosphate -> Hydrogen peroxide + Ammonium + Pyridoxal 5'-phosphate in the cytosol. Pyridoxamine 5'-phosphate oxidase (EC 1.4.3.5), encoded by WP_099048700.1.
- D-Alanine + Pyridoxal 5'-phosphate -> Pyridoxamine 5'-phosphate + Pyruvate in the cytosol. D-alanine transaminase, encoded by BN2644_RS09630.
- H2O + Pyridoxal 5'-phosphate -> Phosphate + Pyridoxal in the cytosol. Pyridoxal 5-phosphate phosphatase (EC 3.1.3.74), encoded by BN2644_RS16455.
- ATP + Pyridoxal -> ADP + H+ + Pyridoxal 5'-phosphate in the cytosol. Pyridoxal kinase (EC 2.7.1.35), no gene assigned.
- ATP + L-Cysteine + L-Glutamate -> ADP + Gamma-L-Glutamyl-L-cysteine + H+ + Phosphate in the cytosol. Gamma-glutamylcysteine synthetase (EC 6.3.2.2), encoded by egtA.
- ATP + Gamma-L-Glutamyl-L-cysteine + Glycine -> ADP + Reduced glutathione + H+ + Phosphate in the cytosol. Glutathione synthetase (EC 6.3.2.3), no gene assigned.
- Oxidized glutathione + H+ + NADPH <-> 2 Reduced glutathione + NADP+ in the cytosol. Glutathione oxidoreductase (EC 1.8.1.7), encoded by mtr.
- ATP + L-Glutamate + TRNA (Glu) -> AMP + L-Glutamyl-tRNA(Glu) + Diphosphate in the cytosol. Glutamyl-tRNA synthetase (EC 6.1.1.24), encoded by gluQRS.
- L-Glutamyl-tRNA(Glu) + H+ + NADPH -> L-Glutamate 1-semialdehyde + NADP+ + TRNA (Glu) in the cytosol. Glutamyl-tRNA reductase (EC 1.2.1.70), encoded by BN2644_RS20510.
- L-Glutamate 1-semialdehyde <-> 5-Amino-4-oxopentanoate in the cytosol. Glutamate-1-semialdehyde aminotransferase (EC 5.4.3.8), encoded by BN2644_RS12345 or hemL.
- 2 5-Amino-4-oxopentanoate -> H+ + 2 H2O + Porphobilinogen in the cytosol. Porphobilinogen synthase (EC 4.2.1.24), encoded by hemB.
- H2O + 4 Porphobilinogen -> Hydroxymethylbilane + 4 Ammonium in the cytosol. Hydroxymethylbilane synthase (EC 4.3.1.8), encoded by hemC.
- Hydroxymethylbilane -> H2O + Uroporphyrinogen III in the cytosol. Uroporphyrinogen-III synthase (EC 4.2.1.75), encoded by BN2644_RS20520.
- 2 S-Adenosyl-L-methionine + Uroporphyrinogen III -> 2 S-Adenosyl-L-homocysteine + Dihydrosirohydrochlorin + H+ in the cytosol. Uroporphyrinogen methyltransferase (EC 2.1.1.107), encoded by cobA.
- Dihydrosirohydrochlorin + NAD+ -> H+ + NADH + Sirohydrochlorin in the cytosol. Sirohydrochlorin dehydrogenase (NAD) (EC 1.3.1.76), encoded by cobA.
- Fe2+ + Sirohydrochlorin -> 3 H+ + Siroheme in the cytosol. Sirohydrochlorin ferrochelatase (EC 4.99.1.4), encoded by cobA.
- Dihydrosirohydrochlorin + NAD+ -> H+ + NADH + Sirohydrochlorin 2 in the cytosol. SHCHD3, encoded by cobA.
- 4 H+ + Uroporphyrinogen III -> 4 CO2 + Coproporphyrinogen III in the cytosol. Uroporphyrinogen decarboxylase (uroporphyrinogen III) (EC 4.1.1.37), encoded by hemE.
- Coproporphyrinogen III + 2 H+ + O2 -> 2 CO2 + 2 H2O + Protoporphyrinogen IX in the cytosol. Coproporphyrinogen oxidase (O2 required) (EC 1.3.3.3), encoded by hemW.
- 1.5 O2 + Protoporphyrinogen IX -> 3 H2O + Protoporphyrin in the cytosol. Protoporphyrinogen oxidase (aerobic) (EC 1.3.3.4), encoded by prmC or BN2644_RS02655.
- Fe2+ + Protoporphyrin -> 2 H+ + Protoheme in the cytosol. Ferrochelatase (EC 4.99.1.1), encoded by BN2644_RS01355.
- L-Glutamate + 2-Oxo-3-hydroxy-4-phosphobutanoate <-> 2-Oxoglutarate + O-Phospho-4-hydroxy-L-threonine in the cytosol. O-Phospho-4-hydroxy-L-threonine:2-oxoglutarate aminotransferase (EC 2.6.1.52), encoded by serC.
- H2O + O-Phospho-4-hydroxy-L-threonine -> 4-Hydroxy-L-threonine + Phosphate in the cytosol. 4-Hydroxy-L-threonine synthase (EC 4.2.3.1), encoded by thrC.
- 4-Hydroxy-L-threonine + ATP -> ADP + H+ + O-Phospho-4-hydroxy-L-threonine in the cytosol. 4-Hydroxy-L-threonine kinase (EC 2.7.1), no gene assigned.
- 2-Demethylmenaquinol 8 + S-Adenosyl-L-methionine -> S-Adenosyl-L-homocysteine + H+ + Menaquinol 8 in the cytosol. S-adenosylmethione:2-demthylmenaquinole methyltransferase (menaquinone 8) (EC 2.1.1.163), encoded by BN2644_RS15345.
- L-Aspartate + H+ -> Beta-Alanine + CO2 in the cytosol. Aspartate 1-decarboxylase (EC 4.1.1.15), encoded by panD.
- Beta-Alanine + ATP + (R)-Pantoate -> AMP + H+ + (R)-Pantothenate + Diphosphate in the cytosol. Pantothenate synthase (EC 6.3.2.1), encoded by panC.
- ATP + (R)-Pantothenate -> D-4'-Phosphopantothenate + ADP + H+ in the cytosol. Pantothenate kinase (EC 2.7.1.33), encoded by BN2644_RS18555 or coaA.
- D-4'-Phosphopantothenate + CTP + L-Cysteine -> N-((R)-4-Phosphopantothenoyl)-L-cysteine + CMP + H+ + Diphosphate in the cytosol. Phosphopantothenate-cysteine ligase (EC 6.3.2.5), encoded by coaBC.
- N-((R)-4-Phosphopantothenoyl)-L-cysteine + H+ -> CO2 + Pantetheine 4'-phosphate in the cytosol. Phosphopantothenoylcysteine decarboxylase (EC 4.1.1.36), encoded by coaBC.
- ATP + H+ + Pantetheine 4'-phosphate -> Dephospho-CoA + Diphosphate in the cytosol. Pantetheine-phosphate adenylyltransferase (EC 2.7.7.3), encoded by coaD.
- ATP + Dephospho-CoA -> ADP + CoA + H+ in the cytosol. Dephospho-CoA kinase (EC 2.7.1.24), encoded by coaE.
- L-Aspartate + Fumarate -> H+ + Iminoaspartate + Succinate in the cytosol. L-aspartate oxidase (EC 1.5.99), encoded by BN2644_RS27235.
- Dihydroxyacetone phosphate + Iminoaspartate -> 2 H2O + Phosphate + Quinolinate in the cytosol. Quinolinate synthase (EC 2.5.1.72), encoded by nadA.
- 2 H+ + 5-Phospho-alpha-D-ribose 1-diphosphate + Quinolinate -> CO2 + Nicotinate D-ribonucleotide + Diphosphate in the cytosol. Nicotinate-nucleotide diphosphorylase (carboxylating) (EC 2.4.2.19), encoded by nadC.
- L-Cysteine + Dethiobiotin -> L-Alanine + Biotin + 2 H+ in the cytosol. Biotin synthase (ala-L producing), encoded by bioB.
- Dethiobiotin + 2 Sulfur <-> Biotin + Hydrogen sulfide in the cytosol. Biotin synthase (EC 2.8.1.6), encoded by bioB.
- ATP + Cobinamide + H+ <-> Adenosyl cobinamide + Inorganic triphosphate in the cytosol. Cobinamide adenyltransferase (EC 2.5.1.17), encoded by cobO.
- ATP + Cob(I)alamin + H+ <-> Adenosylcobalamin + Inorganic triphosphate in the cytosol. Cob(I)alamin adenosyltransferase (EC 2.5.1.17), encoded by cobO.
- ATP + Cobinamide + H2O -> Adenosyl cobinamide + Phosphate + Diphosphate in the cytosol. Cobinamide adenyltransferase, no gene assigned.
- ATP + Cob(I)alamin + H2O -> Adenosylcobalamin + Phosphate + Diphosphate in the cytosol. Cob(I)alamin adenosyltransferase (EC 2.5.1.17), no gene assigned.
- Chorismate -> 4-Hydroxybenzoate + Pyruvate in the cytosol. Chorismate pyruvate lyase (EC 4.1.3.40), encoded by BN2644_RS17605.
- D-Ribulose 5-phosphate -> 3,4-dihydroxy-2-butanone 4-phosphate + Formate + H+ in the cytosol. 3,4-Dihydroxy-2-butanone-4-phosphate synthase (EC 4.1.99.12), encoded by WP_090562358.1.
- 4-(1-D-Ribitylamino)-5-aminouracil + 3,4-dihydroxy-2-butanone 4-phosphate -> 6,7-Dimethyl-8-(1-D-ribityl)lumazine + 2 H2O + Phosphate in the cytosol. Riboflavin synthase (EC 2.5.1.78), encoded by BN2644_RS01685 and ribH.
- 2 6,7-Dimethyl-8-(1-D-ribityl)lumazine -> 4-(1-D-Ribitylamino)-5-aminouracil + Riboflavin in the cytosol. Riboflavin synthase (EC 2.5.1.9), encoded by BN2644_RS01685 and ribH.
- ATP + Riboflavin -> ADP + FMN + H+ in the cytosol. Riboflavin kinase (EC 2.7.1.26), encoded by BN2644_RS04830 or BN2644_RS03210.
- ATP + FMN + H+ -> FAD + Diphosphate in the cytosol. FMN adenylyltransferase (EC 2.7.7.2), encoded by BN2644_RS03210.
- FMN + H+ + NADH -> Reduced FMN + NAD+ in the cytosol. FMN reductase (EC 1.5.1.42), encoded by BN2644_RS19465 or WP_029120345.1.
- FMN + H+ + NADPH -> Reduced FMN + NADP+ in the cytosol. FMN reductase (EC 1.5.1.39), encoded by BN2644_RS19465.
- D-Erythrose 4-phosphate + H2O + NAD+ <-> 4-Phospho-D-erythronate + 2 H+ + NADH in the cytosol. Erythrose 4-phosphate dehydrogenase (EC 1.2.1.72), no gene assigned.
- 4-Phospho-D-erythronate + NAD+ <-> H+ + NADH + 2-Oxo-3-hydroxy-4-phosphobutanoate in the cytosol. Erythronate 4-phosphate (4per) dehydrogenase (EC 1.1.1.290), no gene assigned.
- FAD + H+ + NADH -> FADH2 + NAD+ in the cytosol. FAD reductase (EC 1.5.1.45), encoded by hsaB.
- ATP + GDP -> AMP + H+ + Guanosine 3',5'-bis(diphosphate) in the cytosol. GDP diphosphokinase (EC 2.7.6.5), no gene assigned.
- H2O + Guanosine 3',5'-bis(diphosphate) -> GDP + Diphosphate in the cytosol. Guanosine-3',5'-bis(diphosphate) 3'-diphosphatase (EC 3.1.7.2), encoded by BN2644_RS10165.
- GTP + H2O -> 2-Amino-4-hydroxy-6-(erythro-1,2,3-trihydroxypropyl)dihydropteridine triphosphate + Formate + H+ in the cytosol. GTP cyclohydrolase I (EC 3.5.4.16), encoded by folE.
- 2-Amino-4-hydroxy-6-(erythro-1,2,3-trihydroxypropyl)dihydropteridine triphosphate + H2O -> Dihydroneopterin monophosphate + H+ + Diphosphate in the cytosol. Dihydroneopterin triphosphate pyrophosphatase (EC 3.6.1.67), encoded by BN2644_RS06360 or BN2644_RS19225.
- Dihydroneopterin monophosphate + H2O -> Dihydroneopterin + Phosphate in the cytosol. Dihydroneopterin monophosphate dephosphorylase (EC 3.6.1.-), encoded by BN2644_RS05315 or BN2644_RS19225.
- Dihydroneopterin <-> 6-hydroxymethyl dihydropterin + Glycolaldehyde in the cytosol. Dihydroneopterin aldolase reversible (EC 4.1.2.25), encoded by folB.
- 6-hydroxymethyl dihydropterin + ATP -> 6-hydroxymethyl-dihydropterin pyrophosphate + AMP + H+ in the cytosol. 6-hydroxymethyl-dihydropterin pyrophosphokinase (EC 2.7.6.3), no gene assigned.
- GTP + 3 H2O -> 2,5-Diamino-6-(ribosylamino)-4-(3H)-pyrimidinone 5'-phosphate + Formate + 2 H+ + Diphosphate in the cytosol. GTP cyclohydrolase II (25drapp) (EC 3.5.4.25), no gene assigned.
- 2,5-Diamino-6-(ribosylamino)-4-(3H)-pyrimidinone 5'-phosphate + H+ + H2O -> 5-Amino-6-(5'-phosphoribosylamino)uracil + Ammonium in the cytosol. Diaminohydroxyphosphoribosylaminopryrimidine deaminase (25drapp) (EC 3.5.4.26), encoded by WP_053856353.1.
- 5-Amino-6-(5'-phosphoribosylamino)uracil + H+ + NADPH -> 5-Amino-6-(5'-phosphoribitylamino)uracil + NADP+ in the cytosol. 5-amino-6-(5-phosphoribosylamino)uracil reductase (EC 1.1.1.193), encoded by BN2644_RS02615.
- 5-Amino-6-(5'-phosphoribitylamino)uracil + H2O -> 4-(1-D-Ribitylamino)-5-aminouracil + Phosphate in the cytosol. Pyrimidine phosphatase (EC 3.1.3.-), no gene assigned.
- ATP + GTP -> AMP + Guanosine 3'-diphosphate 5'-triphosphate + H+ in the cytosol. GTP diphosphokinase (EC 2.7.6.5), encoded by BN2644_RS02360.
- Guanosine 3'-diphosphate 5'-triphosphate + H2O -> GTP + Diphosphate in the cytosol. Guanosine 3'-diphosphate 5'-triphosphate 3'-diphosphatase (EC 3.1.7.2), encoded by BN2644_RS10165.
- 4-Amino-5-hydroxymethyl-2-methylpyrimidine + ATP -> 4-Amino-2-methyl-5-phosphomethylpyrimidine + ADP + H+ in the cytosol. Hydroxymethylpyrimidine kinase (ATP) (EC 2.7.1.49), encoded by thiD.
- 4-Amino-2-methyl-5-phosphomethylpyrimidine + ATP -> 2-Methyl-4-amino-5-hydroxymethylpyrimidine diphosphate + ADP in the cytosol. Phosphomethylpyrimidine kinase (EC 2.7.4.7), encoded by thiD.
- Chorismate <-> Isochorismate in the cytosol. Isochorismate synthase (EC 5.4.4.2), encoded by BN2644_RS24285.
- H2O + Isochorismate -> 2,3-Dihydro-2,3-dihydroxybenzoate + Pyruvate in the cytosol. Isochorismatase (EC 3.3.2.1), encoded by BN2644_RS08285.
- 2,3-Dihydro-2,3-dihydroxybenzoate + NAD+ <-> 2,3-Dihydroxybenzoate + H+ + NADH in the cytosol. 2,3-dihydro-2,3-dihydroxybenzoate dehydrogenase (EC 1.3.1.28), encoded by BN2644_RS16570 or BN2644_RS00865.
- 2,3-Dihydroxybenzoate + ATP + H+ -> (2,3-Dihydroxybenzoyl)adenylate + Diphosphate in the cytosol. 2,3-dihydroxybenzoate adenylate synthase (EC 2.7.7.58), encoded by BN2644_RS03235.
- 3 (2,3-Dihydroxybenzoyl)adenylate + 3 L-seryl-AMP -> 6 AMP + Enterochelin + 9 H+ in the cytosol. Enterochelin synthase, encoded by pptT or WP_082371342.1.
- 3-Methyl-2-oxobutanoate + H2O + 5,10-Methylenetetrahydrofolate -> 2-Dehydropantoate + 5,6,7,8-Tetrahydrofolate in the cytosol. 3-methyl-2-oxobutanoate hydroxymethyltransferase (EC 2.1.2.11), encoded by panB.
- 2-Dehydropantoate + H+ + NADPH -> NADP+ + (R)-Pantoate in the cytosol. 2-dehydropantoate 2-reductase (EC 1.1.1.169), encoded by BN2644_RS02060.
- H2O + NAD+ -> AMP + 2 H+ + NMN in the cytosol. NAD diphosphatase (EC 3.6.1.9), encoded by ligA or nudC.
- H2O + NMN -> H+ + Nicotinamide + Alpha-D-Ribose 5-phosphate in the cytosol. NMN nucleosidase (EC 3.2.2.14), no gene assigned.
- H2O + Nicotinamide -> Nicotinate + Ammonium in the cytosol. Nicotinamidase (EC 3.5.1.19), encoded by BN2644_RS29290 or BN2644_RS14050 or BN2644_RS16120.
- ATP + H2O + Nicotinate + 5-Phospho-alpha-D-ribose 1-diphosphate -> ADP + Nicotinate D-ribonucleotide + Phosphate + Diphosphate in the cytosol. Nicotinic acid mononucleotide pyrophosphorylase (EC 6.3.4.21), encoded by WP_082371065.1.
- ATP + NAD+ -> ADP + H+ + NADP+ in the cytosol. NAD kinase (EC 2.7.1.23), encoded by BN2644_RS27970.
- ATP + Pyridoxine -> ADP + H+ + Pyridoxine 5'-phosphate in the cytosol. Pyridoxine kinase (EC 2.7.1.35), no gene assigned.
- O2 + Pyridoxine 5'-phosphate -> Hydrogen peroxide + Pyridoxal 5'-phosphate in the cytosol. Pyridoxine 5'-phosphate oxidase (EC 1.4.3.5), encoded by WP_099048700.1.
- ATP + N Ribosylnicotinamide C11H15N2O5 -> ADP + H+ + NMN in the cytosol. Ribosylnicotinamide kinase (EC 2.7.1.22), encoded by BN2644_RS25215.
- ATP + H+ + L-Serine <-> Diphosphate + L-seryl-AMP in the cytosol. (L-seryl)adenylate synthase, encoded by BN2644_RS18405.

Genes: thrC, WP_099048580.1, BN2644_RS10285, BN2644_RS14775, BN2644_RS09630, BN2644_RS15345, rraA, BN2644_RS02615, panD, BN2644_RS27235, bioB, cobO, BN2644_RS10245, BN2644_RS17605, hemW, WP_090562358.1, BN2644_RS16570, BN2644_RS00865, BN2644_RS03235, BN2644_RS03120, folC, BN2644_RS20650, folB, WP_053856353.1, folP, WP_082371289.1, BN2644_RS09480, rpsA, BN2644_RS05315, BN2644_RS19225, BN2644_RS06360, coaE, BN2644_RS02060, dxr, dxs, pptT, WP_082371342.1, hsaB, BN2644_RS01355, BN2644_RS03210, BN2644_RS19465, WP_029120345.1, BN2644_RS12345, hemL, BN2644_RS10165, egtA, BN2644_RS20510, gluQRS, BN2644_RS09665, mtr, folE, BN2644_RS02360, hemC, thiD, BN2644_RS24285, BN2644_RS08285, ispG, BN2644_RS22000, ispF, BN2644_RS07395, WP_053854109.1, panB, ligA, nudC, BN2644_RS27970, WP_082371065.1, BN2644_RS29290, BN2644_RS14050, BN2644_RS16120, nadC, BN2644_RS25705, BN2644_RS25280, BN2644_RS20720, WP_020101278.1, serC, menD, panC, WP_099048700.1, BN2644_RS18555, coaA, hemB, coaBC, prmC, BN2644_RS02655, coaD, BN2644_RS16455, nadA, BN2644_RS04830, BN2644_RS01685, ribH, BN2644_RS25215, BN2644_RS18405, cobA, fadD5, WP_082371200.1, BN2644_RS20765, thiG, BN2644_RS04195, thiE, BN2644_RS20520, hemE